Peptidoglycan biosynthesis in Leifsonia naganoensis

Class: Cell wall biogenesis. Proteins placed by automatic annotation (unreviewed entries).

Member: D-alanine--D-alanine ligase (EC 6.3.2.4). Genes: ddl (HNR14_001677, A0A853DL23), ddl (HNR14_004015, A0A853DXL9)
  2 D-alanine + ATP = D-alanyl-D-alanine + ADP + phosphate + H(+) [RHEA:11224]
Member: UDP-N-acetylmuramate dehydrogenase (EC 1.3.1.98). Genes: murB (HNR14_000914, A0A853DN47)
  UDP-N-acetyl-alpha-D-muramate + NADP(+) = UDP-N-acetyl-3-O-(1-carboxyvinyl)-alpha-D-glucosamine + NADPH + H(+) [RHEA:12248]
Member: glutamate racemase (EC 5.1.1.3). Genes: murI (HNR14_000051, A0A853DPY5)
  L-glutamate = D-glutamate [RHEA:12813]
Member: UDP-N-acetylmuramoyl-L-alanine--D-glutamate ligase (EC 6.3.2.9). Genes: murD (HNR14_003336, A0A853DY94)
  UDP-N-acetyl-alpha-D-muramoyl-L-alanine + D-glutamate + ATP = UDP-N-acetyl-alpha-D-muramoyl-L-alanyl-D-glutamate + ADP + phosphate + H(+) [RHEA:16429]
Member: UDP-N-acetylglucosamine 1-carboxyvinyltransferase (EC 2.5.1.7). Genes: murA (HNR14_004018, A0A853DUZ2)
  phosphoenolpyruvate + UDP-N-acetyl-alpha-D-glucosamine = UDP-N-acetyl-3-O-(1-carboxyvinyl)-alpha-D-glucosamine + phosphate [RHEA:18681]
Member: UDP-N-acetylmuramate--L-alanine ligase (EC 6.3.2.8). Genes: murC (HNR14_003339, A0A853DS70)
  UDP-N-acetyl-alpha-D-muramate + L-alanine + ATP = UDP-N-acetyl-alpha-D-muramoyl-L-alanine + ADP + phosphate + H(+) [RHEA:23372]
Member: UDP-N-acetylmuramoyl-tripeptide--D-alanyl-D-alanine ligase (EC 6.3.2.10). Genes: murF (HNR14_003334, A0A853DUM9)
  D-alanyl-D-alanine + UDP-N-acetyl-alpha-D-muramoyl-L-alanyl-gamma-D-glutamyl-meso-2,6-diaminopimelate + ATP = UDP-N-acetyl-alpha-D-muramoyl-L-alanyl-gamma-D-glutamyl-meso-2,6-diaminopimeloyl-D-alanyl-D-alanine + ADP + phosphate + H(+) [RHEA:28374]
Member: phospho-N-acetylmuramoyl-pentapeptide-transferase (EC 2.7.8.13). Genes: mraY (HNR14_001283, A0A853DJL3), mraY (HNR14_003335, A0A853DWE5)
  UDP-N-acetyl-alpha-D-muramoyl-L-alanyl-gamma-D-glutamyl-meso-2,6-diaminopimeloyl-D-alanyl-D-alanine + di-trans,octa-cis-undecaprenyl phosphate = di-trans,octa-cis-undecaprenyl diphospho-N-acetyl-alpha-D-muramoyl-L-alanyl-D-glutamyl-meso-2,6-diaminopimeloyl-D-alanyl-D-alanine + UMP [RHEA:28386]
Member: undecaprenyldiphospho-muramoylpentapeptide beta-N-acetylglucosaminyltransferase (EC 2.4.1.227). Genes: murG (HNR14_003338, A0A853DTB3)
  di-trans,octa-cis-undecaprenyl diphospho-N-acetyl-alpha-D-muramoyl-L-alanyl-D-glutamyl-meso-2,6-diaminopimeloyl-D-alanyl-D-alanine + UDP-N-acetyl-alpha-D-glucosamine = di-trans,octa-cis-undecaprenyl diphospho-[N-acetyl-alpha-D-glucosaminyl-(1->4)]-N-acetyl-alpha-D-muramoyl-L-alanyl-D-glutamyl-meso-2,6-diaminopimeloyl-D-alanyl-D-alanine + UDP + H(+) [RHEA:31227]
Member: lipid II isoglutaminyl synthase (glutamine-hydrolyzing) (EC 6.3.5.13); glutaminase (EC 3.5.1.2). Genes: gatD (HNR14_003410, A0A853DVD2)
  beta-D-GlcNAc-(1->4)-Mur2Ac(oyl-L-Ala-gamma-D-Glu-L-Lys-D-Ala-D-Ala)-di-trans,octa-cis-undecaprenyl diphosphate + L-glutamine + ATP + H2O = beta-D-GlcNAc-(1->4)-Mur2Ac(oyl-L-Ala-D-isoglutaminyl-L-Lys-D-Ala-D-Ala)-di-trans,octa-cis-undecaprenyl diphosphate + L-glutamate + ADP + phosphate + H(+) [RHEA:57928]
  L-glutamine + H2O = L-glutamate + NH4(+) [RHEA:15889]
Member: lipid II isoglutaminyl synthase (glutamine-hydrolyzing) (EC 6.3.5.13). Genes: murT (HNR14_003409, A0A853DSD6)
  beta-D-GlcNAc-(1->4)-Mur2Ac(oyl-L-Ala-gamma-D-Glu-L-Lys-D-Ala-D-Ala)-di-trans,octa-cis-undecaprenyl diphosphate + L-glutamine + ATP + H2O = beta-D-GlcNAc-(1->4)-Mur2Ac(oyl-L-Ala-D-isoglutaminyl-L-Lys-D-Ala-D-Ala)-di-trans,octa-cis-undecaprenyl diphosphate + L-glutamate + ADP + phosphate + H(+) [RHEA:57928]
  beta-D-GlcNAc-(1->4)-Mur2Ac(oyl-L-Ala-gamma-D-Glu-L-Lys-D-Ala-D-Ala)-di-trans,octa-cis-undecaprenyl diphosphate + ATP = beta-D-GlcNAc-(1->4)-Mur2Ac(oyl-L-Ala-gamma-D-O-P-Glu-L-Lys-D-Ala-D-Ala)-di-trans,octa-cis-undecaprenyl diphosphate + ADP [RHEA:59488]
  beta-D-GlcNAc-(1->4)-Mur2Ac(oyl-L-Ala-gamma-D-O-P-Glu-L-Lys-D-Ala-D-Ala)-di-trans,octa-cis-undecaprenyl diphosphate + NH4(+) = beta-D-GlcNAc-(1->4)-Mur2Ac(oyl-L-Ala-D-isoglutaminyl-L-Lys-D-Ala-D-Ala)-di-trans,octa-cis-undecaprenyl diphosphate + phosphate + H(+) [RHEA:57932]
Other members. Genes: HNR14_001220 (A0A853DPA0), murE (HNR14_003333, A0A853DQT7), HNR14_002785 (A0A853DVD1), HNR14_003636 (A0A853DYM9)
